7-cyano-7-deazaguanine biosynthesis in Ichthyenterobacterium magnum

Class: Purine metabolism. Proteins placed by automatic annotation (unreviewed entries).

Member: 6-carboxytetrahydropterin synthase (EC 4.1.2.50). Genes: BXY80_0129 (A0A420DV57), BXY80_0830 (A0A420DX02)
  7,8-dihydroneopterin 3'-triphosphate + H2O = 6-carboxy-5,6,7,8-tetrahydropterin + triphosphate + acetaldehyde + 2 H(+) [RHEA:27966]
Member: 7-carboxy-7-deazaguanine synthase (EC 4.3.99.3). Genes: queE (BXY80_2477, A0A420DFH5)
  6-carboxy-5,6,7,8-tetrahydropterin + H(+) = 7-carboxy-7-carbaguanine + NH4(+) [RHEA:27974]
